Organism: Acetoanaerobium noterae. Proteins placed by automatic annotation (unreviewed entries).

Member: tRNA-guanosine(34) preQ1 transglycosylase (EC 2.4.2.29). Genes: tgt (SAMN02745120_2250, A0A1T5CKY3)
  7-aminomethyl-7-carbaguanine + guanosine(34) in tRNA = 7-aminomethyl-7-carbaguanosine(34) in tRNA + guanine [RHEA:24104]
Member: S-adenosylmethionine:tRNA ribosyltransferase-isomerase (EC 2.4.99.17). Genes: queA (SAMN02745120_2249, A0A1T5CL29)
  7-aminomethyl-7-carbaguanosine(34) in tRNA + S-adenosyl-L-methionine = epoxyqueuosine(34) in tRNA + adenine + L-methionine + 2 H(+) [RHEA:32155]

Pathway: tRNA-queuosine biosynthesis (trna modification) in Acetoanaerobium noterae.
